Organism: Providencia stuartii MRSN 2154, genome GCF_000259175.1 (Gammaproteobacteria); 9 of 9 orthologous groups of one pathway present.

- NadB, Aspartate oxidase (COG0029; EC 1.4.3.16): S70_RS03115 (WP_014656336.1, 533 aa)
- NadA, Quinolinate synthase (COG0379; EC 2.5.1.72): S70_RS15530 (WP_004917794.1, 346 aa)
- NadC, Nicotinate-nucleotide pyrophosphorylase (COG0157; EC 2.4.2.19): S70_RS03680 (WP_014656407.1, 308 aa), S70_RS08140 (WP_014656921.1, 281 aa)
- PncB, Nicotinate phosphoribosyltransferase (COG1488; EC 6.3.4.21): S70_RS16880 (WP_014657938.1, 404 aa)
- NadD, Nicotinate mononucleotide adenylyltransferase (COG1057; EC 2.7.7.18): S70_RS15055 (WP_014657713.1, 218 aa)
- NadE, NAD+ synthase (COG0171; EC 6.3.1.5): S70_RS03005 (WP_014656326.1, 540 aa)
- NadR, Nicotinamide mononucleotide adenylyltransferase (COG1056; EC 2.7.7.1): S70_RS07185 (WP_004926682.1, 410 aa)
- PncC, Nicotinamide mononucleotide deamidase (COG1546; EC 3.5.1.42): S70_RS05720 (WP_014656659.1, 167 aa)
- NadR3, Ribosylnicotinamide kinase (COG3172; EC 2.7.1.22): S70_RS07185 (WP_004926682.1, 410 aa)

Pathway or system: NAD biosynthesis.
